L-phenylalanine biosynthesis in Pichia membranifaciens NRRL Y-2026

Class: Amino-acid biosynthesis. Proteins placed by automatic annotation (unreviewed entries).

Other members. Genes: PICMEDRAFT_33800 (A0A1E3NK29)
